# Nicotinate and nicotinamide metabolism - Hyphococcus flavus
KEGG pathway hfl00760
Organism: Hyphococcus flavus (Prokaryotes > Bacteria > Alphaproteobacteria > Hyphococcus)
Genes are placed on KEGG's reference pathway by orthology. The organism may not use every step.
Class: Metabolism > Metabolism of cofactors and vitamins

NAD biosynthesis, aspartate => quinolinate => NAD (module M00115, partly present):
(1) L-Aspartate => Iminoaspartate. L-Aspartate + Oxygen <=> Iminoaspartate + Hydrogen peroxide (R00481, EC 1.4.3.16). Catalysed by L-aspartate oxidase: PUV54_10265.
(2) Iminoaspartate => Quinolinate. Quinolinate + 2 H2O + Orthophosphate <=> Iminoaspartate + Glycerone phosphate (R04292, EC 2.5.1.72). Catalysed by quinolinate synthase: nadA (PUV54_10275).
(3) Quinolinate => Nicotinate D-ribonucleotide. Nicotinate D-ribonucleotide + Diphosphate + CO2 <=> Quinolinate + 5-Phospho-alpha-D-ribose 1-diphosphate (R03348, EC 2.4.2.19). Catalysed by nicotinate-nucleotide pyrophosphorylase (carboxylating): nadC (PUV54_10260).
(4) Nicotinate D-ribonucleotide <=> Deamino-NAD+. ATP + Nicotinate D-ribonucleotide <=> Diphosphate + Deamino-NAD+ (R03005, EC 2.7.7.1). Catalysed by HTH-type transcriptional regulator, transcriptional repressor of NAD biosynthesis genes: PUV54_06820.
(5) Deamino-NAD+ => NAD+. ATP + Deamino-NAD+ + Ammonia <=> AMP + Diphosphate + NAD+ (R00189, EC 6.3.1.5). Catalysed by NAD+ synthase: PUV54_02770.

Further reactions:
- Succinate semialdehyde => Succinate. Succinate semialdehyde + NAD+ + H2O <=> Succinate + NADH + H+ (R00713, EC 1.2.1.16). Catalysed by succinate-semialdehyde dehydrogenase / glutarate-semialdehyde dehydrogenase: PUV54_09250, PUV54_15000.
- Succinate semialdehyde => Succinate. Succinate semialdehyde + NADP+ + H2O <=> Succinate + NADPH + H+ (R00714, EC 1.2.1.16, 1.2.1.79). Catalysed by succinate-semialdehyde dehydrogenase / glutarate-semialdehyde dehydrogenase: PUV54_09250, PUV54_15000.
- Nicotinate D-ribonucleotide => Nicotinate D-ribonucleoside. Nicotinate D-ribonucleotide + H2O <=> Nicotinate D-ribonucleoside + Orthophosphate (R03346, EC 3.1.3.5). Catalysed by 5'/3'-nucleotidase: surE (PUV54_11805).
- Nicotinate D-ribonucleoside <=> Nicotinate. Nicotinate D-ribonucleoside + Orthophosphate <=> Nicotinate + alpha-D-Ribose 1-phosphate + H+ (R02295, EC 2.4.2.1). Catalysed by purine-nucleoside phosphorylase: PUV54_09370.
- Deamino-NAD+ => Nicotinate D-ribonucleotide. Deamino-NAD+ + H2O <=> AMP + Nicotinate D-ribonucleotide (R03004, EC 3.6.1.22, 3.6.1.9). Catalysed by NAD+ diphosphatase: nudC (PUV54_06460); nucleoside triphosphate diphosphatase: mazG (PUV54_14310).
- NAD+ => Nicotinamide D-ribonucleotide. NAD+ + H2O <=> AMP + Nicotinamide D-ribonucleotide (R00103, EC 3.6.1.22, 3.6.1.9). Catalysed by NAD+ diphosphatase: nudC; nucleoside triphosphate diphosphatase: mazG.
- Nicotinamide D-ribonucleotide <=> NAD+. ATP + Nicotinamide D-ribonucleotide <=> Diphosphate + NAD+ (R00137, EC 2.7.7.1). Catalysed by HTH-type transcriptional regulator, transcriptional repressor of NAD biosynthesis genes: PUV54_06820.
- NAD+ => NADP+. ATP + NAD+ <=> ADP + NADP+ (R00104, EC 2.7.1.23). Catalysed by NAD+ kinase: PUV54_11465.
- NAD+ => Nicotinamide. NAD+ + Histone N6-acetyl-L-lysine + H2O <=> Nicotinamide + Histone-L-lysine + O-Acetyl-ADP-ribose + H+ (R10633, EC 2.3.1.286). Catalysed by NAD-dependent protein deacetylase/lipoamidase: PUV54_11020.
- NAD+ => Nicotinamide. NAD+ + Protein N6-acetyl-L-lysine + H2O <=> Nicotinamide + Protein lysine + O-Acetyl-ADP-ribose + H+ (R10634, EC 2.3.1.286). Catalysed by NAD-dependent protein deacetylase/lipoamidase: PUV54_11020.
- NAD+ <=> NADP+. NADPH + NAD+ + H+ <=> NADP+ + NADH + H+ (R13176, EC 7.1.1.1). Catalysed by proton-translocating NAD(P)+ transhydrogenase subunit alpha: PUV54_15960, PUV54_15965; proton-translocating NAD(P)+ transhydrogenase subunit beta: PUV54_15955.
- Nicotinamide D-ribonucleotide => Nicotinate D-ribonucleotide. Nicotinamide D-ribonucleotide + H2O <=> Nicotinate D-ribonucleotide + Ammonia (R02322, EC 3.5.1.42). Catalysed by nicotinamide-nucleotide amidase: PUV54_12550.
- Nicotinamide D-ribonucleotide => Nicotinamide-beta-riboside. Nicotinamide D-ribonucleotide + H2O <=> Nicotinamide-beta-riboside + Orthophosphate (R02323, EC 3.1.3.5). Catalysed by 5'/3'-nucleotidase: surE.
- Nicotinamide-beta-riboside <=> Nicotinamide. Nicotinamide-beta-riboside + Orthophosphate <=> Nicotinamide + alpha-D-Ribose 1-phosphate (R02294, EC 2.4.2.1). Catalysed by purine-nucleoside phosphorylase: PUV54_09370.
- Nicotinamide-beta-riboside => Nicotinamide D-ribonucleotide. ATP + Nicotinamide-beta-riboside <=> ADP + Nicotinamide D-ribonucleotide (R02324, EC 2.7.1.22). Catalysed by HTH-type transcriptional regulator, transcriptional repressor of NAD biosynthesis genes: PUV54_06820.
